L-proline biosynthesis in Salegentibacter salinarum

Class: Amino-acid biosynthesis. Proteins placed by automatic annotation (unreviewed entries).

Sub-pathway: L-glutamate 5-semialdehyde from L-glutamate
Step 1 of 2: glutamate 5-kinase (EC 2.7.2.11). Genes: proB (APR41_08270, A0A2N0TPZ5)
  L-glutamate + ATP = L-glutamyl 5-phosphate + ADP [RHEA:14877]
Step 2 of 2: glutamate-5-semialdehyde dehydrogenase (EC 1.2.1.41). Genes: proA (APR41_08265, A0A2N0TPW9)
  L-glutamate 5-semialdehyde + phosphate + NADP(+) = L-glutamyl 5-phosphate + NADPH + H(+) [RHEA:19541]

Sub-pathway: L-proline from L-glutamate 5-semialdehyde
Step 1 of 1: pyrroline-5-carboxylate reductase (EC 1.5.1.2). Genes: proC (APR41_08275, A0A2N0TPX0)
  L-proline + NAD(+) = (S)-1-pyrroline-5-carboxylate + NADH + 2 H(+) [RHEA:14105]
  L-proline + NADP(+) = (S)-1-pyrroline-5-carboxylate + NADPH + 2 H(+) [RHEA:14109]
Step 1 of 1: pyrroline-5-carboxylate reductase (EC 1.5.1.2). Genes: proC (APR41_07680, A0A2N0TPL6)
  L-proline + NADP(+) = (S)-1-pyrroline-5-carboxylate + NADPH + 2 H(+) [RHEA:14109]
  L-proline + NAD(+) = (S)-1-pyrroline-5-carboxylate + NADH + 2 H(+) [RHEA:14105]

Not placed at a step:
Other members. Genes: rocD (APR41_18355, A0A2N0TT47)
